Assembly of pre-replication complex

Organism: Phyllostachys edulis
Source: Plant Reactome R-PED-9640882

Inferred computationally, by protein orthology, from the curated rice pathway; names of forms and residue numbers follow that pathway's proteins.

Parent pathway: G1/S transition

Steps (the source gives no order; links and order are inferred where one step's product is used by another):

Step 1. Binding of ORC at replication origin
Reaction: ATP + ORC1-6 + origin of replication -> Origin of replication:ORC1-6
Location: nucleoplasm
Where:
  ORC1-6 = complex of Homologues of ORC1, Homologues of ORC2, PH01000147G0600, PH01001548G0260, PH01001042G0160, Homologues of ORC6
  Homologues of ORC1 = any of PH01000119G0780, PH01003181G0020
  Homologues of ORC2 = any of PH01002183G0230, PH01000115G0930
  Homologues of ORC6 = any of PH01000064G1610, PH01000068G1490
  Origin of replication:ORC1-6 = complex of ORC1-6, origin of replication
Next: step 2

Step 2. Recruitment of Cdc6 and CDT1
Reaction: Homologues of CDT1 + Homologues of CDC6 + Origin of replication:ORC1-6 -> ORC:origin:CDT1:Cdc6
Location: nucleoplasm
Where:
  Homologues of CDT1 = any of PH01002258G0470, PH01002404G0160
  Homologues of CDC6 = any of PH01000090G0560, PH01000004G3260
  ORC:origin:CDT1:Cdc6 = complex of Homologues of CDT1, Homologues of CDC6, Origin of replication:ORC1-6
Next: step 3

Step 3. Loading of MCM2-7
Reaction: MCM2-7 + ATP + ORC:origin:CDT1:Cdc6 -> ADP + Pre-RC + Homologues of CDT1
Location: nucleoplasm
Where:
  MCM2-7 = complex of 4 Homologues of MCM2, PH01002819G0060, Homologues of MCM4
  Homologues of MCM2 = any of PH01001655G0240, PH01000003G3960, PH01000026G0870, PH01001655G0220
  Homologues of MCM4 = any of PH01002707G0030, PH01001788G0050
  Pre-RC = complex of 2 MCM2-7, ORC1-6, Homologues of CDC6
Next: step 2
Leads on, in another pathway, to: Displacement of CDC6 from pre-replication complex (in Activation of pre-replication complex); MCM2-7 mediated fork unwinding (in DNA replication Initiation)

Participating genes (20): PH01000003G3960, PH01000004G3260, PH01000026G0870, PH01000064G1610, PH01000068G1490, PH01000090G0560, PH01000115G0930, PH01000119G0780, PH01000147G0600, PH01001042G0160, PH01001548G0260, PH01001655G0220, PH01001655G0240, PH01001788G0050, PH01002183G0230, PH01002258G0470, PH01002404G0160, PH01002707G0030, PH01002819G0060, PH01003181G0020